CDP-diacylglycerol biosynthesis in Hansschlegelia quercus

Class: Phospholipid metabolism. Proteins placed by automatic annotation (unreviewed entries).

Sub-pathway: CDP-diacylglycerol from sn-glycerol 3-phosphate
Step 3 of 3: phosphatidate cytidylyltransferase (EC 2.7.7.41). Genes: EYR15_16745 (A0A4V2JD51)
  a 1,2-diacyl-sn-glycero-3-phosphate + CTP + H(+) = a CDP-1,2-diacyl-sn-glycerol + diphosphate [RHEA:16229]
